Chorismate biosynthesis in Bacillus fungorum

Class: Metabolic intermediate biosynthesis. Proteins placed by automatic annotation (unreviewed entries).

Sub-pathway: chorismate from D-erythrose 4-phosphate and phosphoenolpyruvate
Step 2 of 7: 3-dehydroquinate synthase (EC 4.2.3.4). Genes: aroB (CO726_07615, A0A2G6QHR2)
  7-phospho-2-dehydro-3-deoxy-D-arabino-heptonate = 3-dehydroquinate + phosphate [RHEA:21968]
Step 3 of 7: 3-dehydroquinate dehydratase (EC 4.2.1.10). Genes: aroQ (CO726_01030, A0A2G6QKG4)
  3-dehydroquinate = 3-dehydroshikimate + H2O [RHEA:21096]
Step 4 of 7: shikimate dehydrogenase (NADP(+)) (EC 1.1.1.25). Genes: aroE (CO726_00275, A0A2G6QK36)
  shikimate + NADP(+) = 3-dehydroshikimate + NADPH + H(+) [RHEA:17737]
Step 5 of 7: shikimate kinase (EC 2.7.1.71). Genes: aroK (CO726_00785, A0A2G6QJ51)
  shikimate + ATP = 3-phosphoshikimate + ADP + H(+) [RHEA:13121]
Step 6 of 7: 3-phosphoshikimate 1-carboxyvinyltransferase (EC 2.5.1.19). Genes: aroA (CO726_06160, A0A2G6QHL3)
  3-phosphoshikimate + phosphoenolpyruvate = 5-O-(1-carboxyvinyl)-3-phosphoshikimate + phosphate [RHEA:21256]
Step 7 of 7: chorismate synthase (EC 4.2.3.5). Genes: aroC (CO726_07610, A0A2G6QHH3), aroC (CO726_06145, A0A2G6QHQ8)
  5-O-(1-carboxyvinyl)-3-phosphoshikimate = chorismate + phosphate [RHEA:21020]
